Organism: Enterococcus rotai. Proteins placed by automatic annotation (unreviewed entries).

Sub-pathway: glutathione from L-cysteine and L-glutamate
Step 1 of 2: glutamate--cysteine ligase (EC 6.3.2.2); glutathione synthase (EC 6.3.2.3). Genes: gshAB (ATZ35_04150, A0A0U2VFU4)
  L-cysteine + L-glutamate + ATP = gamma-L-glutamyl-L-cysteine + ADP + phosphate + H(+) [RHEA:13285]
  gamma-L-glutamyl-L-cysteine + glycine + ATP = glutathione + ADP + phosphate + H(+) [RHEA:13557]

Pathway: glutathione biosynthesis (sulfur metabolism) in Enterococcus rotai.
